Gluconeogenesis in Massilia eburnea

Class: Carbohydrate biosynthesis. Proteins placed by automatic annotation (unreviewed entries).

Member: phosphoenolpyruvate carboxykinase (GTP) (EC 4.1.1.32). Genes: pckG (GM658_25150, A0A6L6QQE1)
  oxaloacetate + GTP = phosphoenolpyruvate + GDP + CO2 [RHEA:10388]
Member: pyruvate, water dikinase (EC 2.7.9.2). Genes: ppsA (GM658_22820, A0A6L6QP55)
  pyruvate + ATP + H2O = phosphoenolpyruvate + AMP + phosphate + 2 H(+) [RHEA:11364]
Member: glucose-6-phosphate isomerase (EC 5.3.1.9). Genes: pgi (GM658_26435, A0A6L6QP13)
  alpha-D-glucose 6-phosphate = beta-D-fructose 6-phosphate [RHEA:11816]
Member: triose-phosphate isomerase (EC 5.3.1.1). Genes: tpiA (GM658_25625, A0A6L6QNJ4)
  D-glyceraldehyde 3-phosphate = dihydroxyacetone phosphate [RHEA:18585]
